L-lysine biosynthesis via DAP pathway in Burkholderia territorii

Class: Amino-acid biosynthesis. Proteins placed by automatic annotation (unreviewed entries).

Sub-pathway: (S)-tetrahydrodipicolinate from L-aspartate
Step 1 of 4: aspartate kinase (EC 2.7.2.4). Genes: WT27_10185 (A0A118LWT0)
  L-aspartate + ATP = 4-phospho-L-aspartate + ADP [RHEA:23776]
Step 2 of 4: aspartate-semialdehyde dehydrogenase (EC 1.2.1.11). Genes: asd (WT27_08320, A0A105VBS3)
  L-aspartate 4-semialdehyde + phosphate + NADP(+) = 4-phospho-L-aspartate + NADPH + H(+) [RHEA:24284]
Step 3 of 4: 4-hydroxy-tetrahydrodipicolinate synthase (EC 4.3.3.7). Genes: dapA (WT27_10300, A0A106DC08), dapA (WT27_21310, A0A106EL25)
  L-aspartate 4-semialdehyde + pyruvate = (2S,4S)-4-hydroxy-2,3,4,5-tetrahydrodipicolinate + H2O + H(+) [RHEA:34171]
Step 4 of 4: 4-hydroxy-tetrahydrodipicolinate reductase (EC 1.17.1.8). Genes: dapB (WT27_26635, A0A125ADQ0)
  (S)-2,3,4,5-tetrahydrodipicolinate + NADP(+) + H2O = (2S,4S)-4-hydroxy-2,3,4,5-tetrahydrodipicolinate + NADPH + H(+) [RHEA:35331]
  (S)-2,3,4,5-tetrahydrodipicolinate + NAD(+) + H2O = (2S,4S)-4-hydroxy-2,3,4,5-tetrahydrodipicolinate + NADH + H(+) [RHEA:35323]

Sub-pathway: LL-2,6-diaminopimelate from (S)-tetrahydrodipicolinate (succinylase route)
Step 1 of 3: 2,3,4,5-tetrahydropyridine-2,6-dicarboxylate N-succinyltransferase (EC 2.3.1.117). Genes: dapD (WT27_06720, A0A106DBM9)
  (S)-2,3,4,5-tetrahydrodipicolinate + succinyl-CoA + H2O = (S)-2-succinylamino-6-oxoheptanedioate + CoA [RHEA:17325]
Step 3 of 3: succinyl-diaminopimelate desuccinylase (EC 3.5.1.18). Genes: dapE (WT27_06730, A0A106DBN5)
  N-succinyl-(2S,6S)-2,6-diaminopimelate + H2O = (2S,6S)-2,6-diaminopimelate + succinate [RHEA:22608]

Sub-pathway: DL-2,6-diaminopimelate from LL-2,6-diaminopimelate
Step 1 of 1: diaminopimelate epimerase (EC 5.1.1.7). Genes: dapF (WT27_22680, A0A125BMX7)
  (2S,6S)-2,6-diaminopimelate = meso-2,6-diaminopimelate [RHEA:15393]

Sub-pathway: L-lysine from DL-2,6-diaminopimelate
Step 1 of 1: diaminopimelate decarboxylase (EC 4.1.1.20). Genes: lysA (WT27_28620, A0A105VSH8)
  meso-2,6-diaminopimelate + H(+) = L-lysine + CO2 [RHEA:15101]
